Organism: Allostigmatella aurantiaca. Proteins placed by automatic annotation (unreviewed entries).

Sub-pathway: 7,8-diaminononanoate from 8-amino-7-oxononanoate (SAM route)
Step 1 of 1: adenosylmethionine--8-amino-7-oxononanoate transaminase (EC 2.6.1.62). Genes: bioA (SAMN05444354_12750, A0A1H8CQW0)
  (8S)-8-amino-7-oxononanoate + S-adenosyl-L-methionine = S-adenosyl-4-methylsulfanyl-2-oxobutanoate + (7R,8S)-7,8-diammoniononanoate [RHEA:16861]

Sub-pathway: biotin from 7,8-diaminononanoate
Step 1 of 2: dethiobiotin synthase (EC 6.3.3.3). Genes: bioD (SAMN05444354_109266, A0A1H7U291)
  (7R,8S)-7,8-diammoniononanoate + CO2 + ATP = (4R,5S)-dethiobiotin + ADP + phosphate + 3 H(+) [RHEA:15805]
Step 2 of 2: biotin synthase (EC 2.8.1.6). Genes: bioB (SAMN05444354_109264, A0A1H7U204)
  (4R,5S)-dethiobiotin + (sulfur carrier)-SH + 2 reduced [2Fe-2S]-[ferredoxin] + 2 S-adenosyl-L-methionine = (sulfur carrier)-H + biotin + 2 5'-deoxyadenosine + 2 L-methionine + 2 oxidized [2Fe-2S]-[ferredoxin] [RHEA:22060]

Not placed at a step:
Member: 8-amino-7-oxononanoate synthase (EC 2.3.1.47). Genes: SAMN05444354_109265 (A0A1H7U1V6)
  6-carboxyhexanoyl-[ACP] + L-alanine + H(+) = (8S)-8-amino-7-oxononanoate + holo-[ACP] + CO2 [RHEA:42288]

Pathway: biotin biosynthesis (cofactor biosynthesis) in Allostigmatella aurantiaca.
